Hexose metabolism in Morus notabilis

Class: Carbohydrate metabolism. Proteins placed by automatic annotation (unreviewed entries).

Member: aldose 1-epimerase (EC 5.1.3.3). Genes: L484_025155 (W9RAX4), L484_002001 (W9RUZ9)
  alpha-D-glucose = beta-D-glucose [RHEA:10264]
Member: hexokinase (EC 2.7.1.1). Genes: L484_000821 (W9S309)
  a D-hexose + ATP = a D-hexose 6-phosphate + ADP + H(+) [RHEA:22740]
Member: hexokinase (EC 2.7.1.1). Genes: L484_006996 (W9SH10)
  a D-hexose + ATP = a D-hexose 6-phosphate + ADP + H(+) [RHEA:22740]
  D-fructose + ATP = D-fructose 6-phosphate + ADP + H(+) [RHEA:16125]
Other members. Genes: L484_013525 (W9QY01), L484_026284 (W9R6M8), L484_016046 (W9RWP4), L484_000359 (W9SEU0)
